Pathway: Biotin metabolism - Amphritea japonica
KEGG pathway ajp00780
Organism: Amphritea japonica (Prokaryotes > Bacteria > other Gammaproteobacteria > Amphritea)
Projected from a reference pathway through KEGG orthologs, so not all of it need apply to this organism.
Class: Metabolism > Metabolism of cofactors and vitamins

Biotin (vitamin H or vitamin B7) is the essential cofactor of biotin-dependent carboxylases, such as pyruvate carboxylase and acetyl-CoA carboxylase. Mammals cannot synthesize biotin, while in bacteria, fungi, and plants it is synthesized from pimelate thioester through different pathways. In E. coli and many organisms, pimelate thioester is derived from malonyl-ACP. The pathway starts with the methylation to malonyl-ACP methyl ester, followed by the fatty acid chain elongation cycle to form pimeloyl-ACP methyl ester, which is then demethylated to form pimeloyl-ACP. Pimeloyl-ACP is converted to biotin through the final four steps in the biotin bicyclic ring assembly, which are conserved among biotin-producing organisms. In B. subtilis, biotin is derived from pimeloyl-ACP formed by oxidative cleavage of long-chain acyl-ACPs. Some bacteria synthesize biotin from pimeloyl-CoA derived from pimelate. Biotin is covalently attached to biotin-dependent carboxylase by biotin protein ligase, also known as holocarboxylase synthase in mammals, to form an active holocarboxylase. After degradation of the biotinylated carboxylase into biocytin, it is further degraded by biotinidase to release free biotin, which is recycled in holocarboxylase synthesis. Biotin is catabolized by beta-oxidation of the valeric acid side chain or oxidation of sulfur in the heterocyclic ring.

## Pimeloyl-ACP biosynthesis, BioC-BioH pathway, malonyl-ACP => pimeloyl-ACP (module M00572, complete in this genome)
1) Malonyl-[acyl-carrier protein] => Malonyl-[acp] methyl ester. S-Adenosyl-L-methionine + Malonyl-[acyl-carrier protein] <=> S-Adenosyl-L-homocysteine + Malonyl-[acp] methyl ester (R09543, EC 2.1.1.197). Catalysed by malonyl-CoA O-methyltransferase: bioC (AMJAP_0735).
2) Malonyl-[acp] methyl ester => 3-Ketoglutaryl-[acp] methyl ester. Malonyl-[acp] methyl ester + Malonyl-[acyl-carrier protein] <=> 3-Ketoglutaryl-[acp] methyl ester + CO2 + Acyl-carrier protein (R10115, EC 2.3.1.179, 2.3.1.41). Catalysed by 3-oxoacyl-[acyl-carrier-protein] synthase I: fabB (AMJAP_3162); 3-oxoacyl-[acyl-carrier-protein] synthase II: fabF (AMJAP_1615).
3) 3-Ketoglutaryl-[acp] methyl ester => 3-Hydroxyglutaryl-[acp] methyl ester. 3-Ketoglutaryl-[acp] methyl ester + NADPH + H+ <=> 3-Hydroxyglutaryl-[acp] methyl ester + NADP+ (R10116, EC 1.1.1.100). Catalysed by 3-oxoacyl-[acyl-carrier protein] reductase: AMJAP_1613, AMJAP_2662.
4) 3-Hydroxyglutaryl-[acp] methyl ester => Enoylglutaryl-[acp] methyl ester. 3-Hydroxyglutaryl-[acp] methyl ester <=> Enoylglutaryl-[acp] methyl ester + H2O (R10117, EC 4.2.1.59). Catalysed by 3-hydroxyacyl-[acyl-carrier-protein] dehydratase: fabZ (AMJAP_0483).
5) Enoylglutaryl-[acp] methyl ester => Glutaryl-[acp] methyl ester. Enoylglutaryl-[acp] methyl ester + NADPH + H+ <=> Glutaryl-[acp] methyl ester + NADP+ (R10118, EC 1.3.1.10). Catalysed by enoyl-[acyl-carrier protein] reductase I: fabI (AMJAP_3295).
6) Glutaryl-[acp] methyl ester => 3-Ketopimeloyl-[acp] methyl ester. Glutaryl-[acp] methyl ester + Malonyl-[acyl-carrier protein] <=> 3-Ketopimeloyl-[acp] methyl ester + CO2 + Acyl-carrier protein (R10119, EC 2.3.1.179, 2.3.1.41). Catalysed by 3-oxoacyl-[acyl-carrier-protein] synthase I: fabB; 3-oxoacyl-[acyl-carrier-protein] synthase II: fabF.
7) 3-Ketopimeloyl-[acp] methyl ester => 3-Hydroxypimeloyl-[acp] methyl ester. 3-Ketopimeloyl-[acp] methyl ester + NADPH + H+ <=> 3-Hydroxypimeloyl-[acp] methyl ester + NADP+ (R10120, EC 1.1.1.100). Catalysed by 3-oxoacyl-[acyl-carrier protein] reductase: AMJAP_1613, AMJAP_2662.
8) 3-Hydroxypimeloyl-[acp] methyl ester => Enoylpimeloyl-[acp] methyl ester. 3-Hydroxypimeloyl-[acp] methyl ester <=> Enoylpimeloyl-[acp] methyl ester + H2O (R10121, EC 4.2.1.59). Catalysed by 3-hydroxyacyl-[acyl-carrier-protein] dehydratase: fabZ.
9) Enoylpimeloyl-[acp] methyl ester => Pimeloyl-[acyl-carrier protein] methyl ester. Enoylpimeloyl-[acp] methyl ester + NADPH + H+ <=> Pimeloyl-[acyl-carrier protein] methyl ester + NADP+ (R10122, EC 1.3.1.10). Catalysed by enoyl-[acyl-carrier protein] reductase I: fabI.
10) Pimeloyl-[acyl-carrier protein] methyl ester => Pimeloyl-[acyl-carrier protein]. Pimeloyl-[acyl-carrier protein] methyl ester + H2O <=> Pimeloyl-[acyl-carrier protein] + Methanol (R09725, EC 3.1.1.85). Catalysed by pimeloyl-[acyl-carrier protein] methyl ester esterase: bioH (AMJAP_0734).

## Biotin biosynthesis, pimeloyl-ACP/CoA => biotin (module M00123, complete in this genome)
1) Pimeloyl-[acyl-carrier protein] => 8-Amino-7-oxononanoate. Pimeloyl-[acyl-carrier protein] + L-Alanine <=> 8-Amino-7-oxononanoate + Acyl-carrier protein + CO2 (R10124, EC 2.3.1.47). Catalysed by 8-amino-7-oxononanoate synthase: AMJAP_0518, AMJAP_0733.
2) New starting compound: Pimeloyl-CoA => 8-Amino-7-oxononanoate. Pimeloyl-CoA + L-Alanine <=> 8-Amino-7-oxononanoate + CoA + CO2 (R03210, EC 2.3.1.47). Catalysed by 8-amino-7-oxononanoate synthase: AMJAP_0518, AMJAP_0733.
3) 8-Amino-7-oxononanoate => 7,8-Diaminononanoate. S-Adenosyl-L-methionine + 8-Amino-7-oxononanoate <=> S-Adenosyl-4-methylthio-2-oxobutanoate + 7,8-Diaminononanoate (R03231, EC 2.6.1.62). Catalysed by adenosylmethionine---8-amino-7-oxononanoate aminotransferase: bioA (AMJAP_0727).
4) 7,8-Diaminononanoate => Dethiobiotin. ATP + 7,8-Diaminononanoate + CO2 <=> ADP + Orthophosphate + Dethiobiotin (R03182, EC 6.3.3.3). Catalysed by dethiobiotin synthetase: bioD (AMJAP_0736).
5) Dethiobiotin => Biotin. Dethiobiotin + Sulfur donor + 2 S-Adenosyl-L-methionine + 2 e- + 2 H+ <=> Biotin + 2 L-Methionine + 2 5'-Deoxyadenosine (R01078, EC 2.8.1.6). Catalysed by biotin synthase: bioB (AMJAP_0732).

## Further reactions
  8-Amino-7-(carboxyamino)nonanoate => Dethiobiotin. 8-Amino-7-(carboxyamino)nonanoate + ATP <=> Dethiobiotin + ADP + Orthophosphate (R12934, EC 6.3.3.3). Catalysed by dethiobiotin synthetase: bioD.
  Biotin => Biotinyl-5'-AMP. ATP + Biotin <=> Diphosphate + Biotinyl-5'-AMP (R01074, EC 6.3.4.15). Catalysed by BirA family transcriptional regulator, biotin operon repressor / biotin---[acetyl-CoA-carboxylase] ligase: birA (AMJAP_3216).
  Biotinyl-5'-AMP => Holo-[carboxylase]. Biotinyl-5'-AMP + Apo-[carboxylase] <=> AMP + Holo-[carboxylase] (R05145, EC 6.3.4.15). Catalysed by BirA family transcriptional regulator, biotin operon repressor / biotin---[acetyl-CoA-carboxylase] ligase: birA.

## Modules complete in this genome
  Biotin biosynthesis, pimeloyl-ACP/CoA => biotin (M00123)
  Pimeloyl-ACP biosynthesis, BioC-BioH pathway, malonyl-ACP => pimeloyl-ACP (M00572)
